TRNA-queuosine biosynthesis in Bordetella petrii DSM 12804

Class: tRNA modification. Proteins placed by automatic annotation (unreviewed entries).

Member: preQ1 synthase (EC 1.7.1.13). Genes: queF (Bpet3252, A9IUW3)
  7-aminomethyl-7-carbaguanine + 2 NADP(+) = 7-cyano-7-carbaguanine + 2 NADPH + 3 H(+) [RHEA:13409]
Member: tRNA-guanosine(34) preQ1 transglycosylase (EC 2.4.2.29). Genes: tgt (Bpet3647, A9HZX0)
  7-aminomethyl-7-carbaguanine + guanosine(34) in tRNA = 7-aminomethyl-7-carbaguanosine(34) in tRNA + guanine [RHEA:24104]
Member: S-adenosylmethionine:tRNA ribosyltransferase-isomerase (EC 2.4.99.17). Genes: queA (Bpet3646, A9HZW7)
  7-aminomethyl-7-carbaguanosine(34) in tRNA + S-adenosyl-L-methionine = epoxyqueuosine(34) in tRNA + adenine + L-methionine + 2 H(+) [RHEA:32155]
